Peptidoglycan biosynthesis in Halarcobacter mediterraneus

Class: Cell wall biogenesis. Proteins placed by automatic annotation (unreviewed entries).

Member: D-alanine--D-alanine ligase (EC 6.3.2.4). Genes: ddl (CP965_09805, A0A4V1M135)
  2 D-alanine + ATP = D-alanyl-D-alanine + ADP + phosphate + H(+) [RHEA:11224]
Member: UDP-N-acetylmuramate dehydrogenase (EC 1.3.1.98). Genes: murB (CP965_13560, A0A4Q1ASJ5)
  UDP-N-acetyl-alpha-D-muramate + NADP(+) = UDP-N-acetyl-3-O-(1-carboxyvinyl)-alpha-D-glucosamine + NADPH + H(+) [RHEA:12248]
Member: glutamate racemase (EC 5.1.1.3). Genes: murI (CP965_07800, A0A4Q1AXZ3)
  L-glutamate = D-glutamate [RHEA:12813]
Member: UDP-N-acetylglucosamine 1-carboxyvinyltransferase (EC 2.5.1.7). Genes: murA (CP965_10640, A0A4V1M151)
  phosphoenolpyruvate + UDP-N-acetyl-alpha-D-glucosamine = UDP-N-acetyl-3-O-(1-carboxyvinyl)-alpha-D-glucosamine + phosphate [RHEA:18681]
Member: UDP-N-acetylmuramate--L-alanine ligase (EC 6.3.2.8). Genes: CP965_06690 (A0A4V1M1F5)
  UDP-N-acetyl-alpha-D-muramate + L-alanine + ATP = UDP-N-acetyl-alpha-D-muramoyl-L-alanine + ADP + phosphate + H(+) [RHEA:23372]
Member: UDP-N-acetylmuramoyl-L-alanyl-D-glutamate--2,6-diaminopimelate ligase (EC 6.3.2.13). Genes: murE (CP965_13735, A0A4Q1AVQ9)
  UDP-N-acetyl-alpha-D-muramoyl-L-alanyl-D-glutamate + meso-2,6-diaminopimelate + ATP = UDP-N-acetyl-alpha-D-muramoyl-L-alanyl-gamma-D-glutamyl-meso-2,6-diaminopimelate + ADP + phosphate + H(+) [RHEA:23676]
Member: peptidoglycan glycosyltransferase (EC 2.4.99.28). Genes: CP965_11305 (A0A4Q1ATG7)
  [GlcNAc-(1->4)-Mur2Ac(oyl-L-Ala-gamma-D-Glu-L-Lys-D-Ala-D-Ala)](n)-di-trans,octa-cis-undecaprenyl diphosphate + beta-D-GlcNAc-(1->4)-Mur2Ac(oyl-L-Ala-gamma-D-Glu-L-Lys-D-Ala-D-Ala)-di-trans,octa-cis-undecaprenyl diphosphate = [GlcNAc-(1->4)-Mur2Ac(oyl-L-Ala-gamma-D-Glu-L-Lys-D-Ala-D-Ala)](n+1)-di-trans,octa-cis-undecaprenyl diphosphate + di-trans,octa-cis-undecaprenyl diphosphate + H(+) [RHEA:23708]
Member: phospho-N-acetylmuramoyl-pentapeptide-transferase (EC 2.7.8.13). Genes: mraY (CP965_11320, A0A4Q1ASY8)
  UDP-N-acetyl-alpha-D-muramoyl-L-alanyl-gamma-D-glutamyl-meso-2,6-diaminopimeloyl-D-alanyl-D-alanine + di-trans,octa-cis-undecaprenyl phosphate = di-trans,octa-cis-undecaprenyl diphospho-N-acetyl-alpha-D-muramoyl-L-alanyl-D-glutamyl-meso-2,6-diaminopimeloyl-D-alanyl-D-alanine + UMP [RHEA:28386]
Member: undecaprenyldiphospho-muramoylpentapeptide beta-N-acetylglucosaminyltransferase (EC 2.4.1.227). Genes: murG (CP965_11270, A0A4Q1ASX8)
  di-trans,octa-cis-undecaprenyl diphospho-N-acetyl-alpha-D-muramoyl-L-alanyl-D-glutamyl-meso-2,6-diaminopimeloyl-D-alanyl-D-alanine + UDP-N-acetyl-alpha-D-glucosamine = di-trans,octa-cis-undecaprenyl diphospho-[N-acetyl-alpha-D-glucosaminyl-(1->4)]-N-acetyl-alpha-D-muramoyl-L-alanyl-D-glutamyl-meso-2,6-diaminopimeloyl-D-alanyl-D-alanine + UDP + H(+) [RHEA:31227]
Other members. Genes: CP965_11325 (A0A4Q1AQL5), CP965_04660 (A0A4Q1AUM9), CP965_01260 (A0A4Q1AVA4), mviN (CP965_00650, A0A4Q1AY76)
